Ubiquinone and other terpenoid-quinone biosynthesis - Nocardioides panacis
KEGG pathway nps00130
Organism: Nocardioides panacis (Prokaryotes > Bacteria > Actinomycetota > Nocardioides)
The steps and any description are KEGG's general ones. This genome's genes are matched to them by orthology.
Class: Metabolism > Metabolism of cofactors and vitamins

[Menaquinone biosynthesis, chorismate (+ polyprenyl-PP) => menaquinol (module M00116, partly present)]
(1) Chorismate <=> Isochorismate (R01717, EC 5.4.4.2). Catalysed by isochorismate synthase: KRR39_16995.
(2) Isochorismate => 2-Succinyl-5-enolpyruvyl-6-hydroxy-3-cyclohexene-1-carboxylate. Isochorismate + 2-Oxoglutarate <=> 2-Succinyl-5-enolpyruvyl-6-hydroxy-3-cyclohexene-1-carboxylate + CO2 (R08165, EC 2.2.1.9). Catalysed by 2-succinyl-5-enolpyruvyl-6-hydroxy-3-cyclohexene-1-carboxylate synthase: menD (KRR39_17015).
(3) 2-Succinyl-5-enolpyruvyl-6-hydroxy-3-cyclohexene-1-carboxylate => (1R,6R)-6-Hydroxy-2-succinylcyclohexa-2,4-diene-1-carboxylate. Reaction R08166. No gene is listed for this step.
(4) (1R,6R)-6-Hydroxy-2-succinylcyclohexa-2,4-diene-1-carboxylate => 2-Succinylbenzoate. 2-Succinylbenzoate + H2O <=> (1R,6R)-6-Hydroxy-2-succinylcyclohexa-2,4-diene-1-carboxylate (R04031, EC 4.2.1.113). Catalysed by o-succinylbenzoate synthase: KRR39_17020.
(5) 2-Succinylbenzoate => 2-Succinylbenzoyl-CoA. Reaction R04030. No gene is listed for this step.
(6) 2-Succinylbenzoyl-CoA <=> 1,4-Dihydroxy-2-naphthoyl-CoA. 2-Succinylbenzoyl-CoA <=> 1,4-Dihydroxy-2-naphthoyl-CoA + H2O (R07263, EC 4.1.3.36). Catalysed by naphthoate synthase: KRR39_19040.
(7) 1,4-Dihydroxy-2-naphthoyl-CoA => 1,4-Dihydroxy-2-naphthoate. 1,4-Dihydroxy-2-naphthoyl-CoA + H2O <=> 1,4-Dihydroxy-2-naphthoate + CoA (R07262, EC 3.1.2.28). Catalysed by 1,4-dihydroxy-2-naphthoyl-CoA hydrolase: KRR39_16270.
(8) 1,4-Dihydroxy-2-naphthoate + all-trans-Polyprenyl diphosphate => Demethylmenaquinol. all-trans-Polyprenyl diphosphate + 1,4-Dihydroxy-2-naphthoate <=> Demethylmenaquinol + Diphosphate + CO2 (R10757, EC 2.5.1.74). Catalysed by 1,4-dihydroxy-2-naphthoate polyprenyltransferase: KRR39_17030.
(9) Demethylmenaquinol => Menaquinol. Demethylmenaquinol + S-Adenosyl-L-methionine <=> Menaquinol + S-Adenosyl-L-homocysteine (R09736, EC 2.1.1.163). Catalysed by demethylmenaquinone methyltransferase / 2-methoxy-6-polyprenyl-1,4-benzoquinol methylase: KRR39_16990.

[Further reactions]
* 2-Methoxy-6-all-trans-polyprenyl-1,4-benzoquinol => 5-Methoxy-2-methyl-3-(all-trans-polyprenyl)benzene-1,4-diol. S-Adenosyl-L-methionine + 2-Methoxy-6-all-trans-polyprenyl-1,4-benzoquinol <=> S-Adenosyl-L-homocysteine + 5-Methoxy-2-methyl-3-(all-trans-polyprenyl)benzene-1,4-diol (R09737, EC 2.1.1.201). Catalysed by demethylmenaquinone methyltransferase / 2-methoxy-6-polyprenyl-1,4-benzoquinol methylase: KRR39_16990.
* 6-Amino-6-deoxyfutalosine => Futalosine. 6-Amino-6-deoxyfutalosine + H2O <=> Futalosine + Ammonia (R10695, EC 3.5.4.40). Catalysed by aminodeoxyfutalosine deaminase: KRR39_13760.
* Phylloquinone => Phylloquinol. Phylloquinone + NADH + H+ <=> Phylloquinol + NAD+ (R03816, EC 1.6.5.2). Catalysed by NAD(P)H dehydrogenase (quinone): KRR39_19100.
* Menaquinone => Menaquinol. Menaquinone + H+ + NADH <=> Menaquinol + NAD+ (R02964, EC 1.6.5.2). Catalysed by NAD(P)H dehydrogenase (quinone): KRR39_19100.
* 3-(4-Hydroxyphenyl)pyruvate => Homogentisate. 3-(4-Hydroxyphenyl)pyruvate + Oxygen <=> Homogentisate + CO2 (R02521, EC 1.13.11.27). Catalysed by 4-hydroxyphenylpyruvate dioxygenase: hppD (KRR39_14065).
* 2-Polyprenyl-6-methoxy-1,4-benzoquinone + S-Adenosyl-L-methionine <=> 2-Polyprenyl-3-methyl-6-methoxy-1,4-benzoquinone + S-Adenosyl-L-homocysteine (R08774). Catalysed by demethylmenaquinone methyltransferase / 2-methoxy-6-polyprenyl-1,4-benzoquinol methylase: KRR39_16990.
